Organism: Agromyces intestinalis. Proteins placed by automatic annotation (unreviewed entries).

Sub-pathway: NH(3) and pyruvate from L-alanine
Step 1 of 1: alanine dehydrogenase (EC 1.4.1.1). Genes: ald (FLP10_13575, A0A5C1YH86)
  L-alanine + NAD(+) + H2O = pyruvate + NH4(+) + NADH + H(+) [RHEA:18405]

Pathway: L-alanine degradation via dehydrogenase pathway (amino-acid degradation) in Agromyces intestinalis.
